9755 (GEMsforTrophicLevels): Vitamin D metabolism
Organism: Physeter macrocephalus
34 reactions and 11 genes.

1. HMR_2117, EC 1.14.13.-
   H+ + NADPH + O2 + vitamin D3 -> calcidiol + H2O + NADP+  (mitochondria)
   Genes: ENSPCTG00005019703 or LOC102993260 or LOC102992597
   Evidence: PMID 7937829

2. HMR_2130, EC 1.14.13.-
   23s,25-dihydroxyvitamin D3 + H2O + NADP+ <-> calcidiol + H+ + NADPH + O2  (mitochondria)
   Genes: CYP4V2 or ENSPCTG00005019703 or LOC102993260 or COQ6
   Evidence: PMID 11012668

3. HMR_2138, EC 1.14.13.126
   calcidiol + H+ + NADPH + O2 -> (24R)-24,25-dihydroxycalciol + H2O + NADP+  (mitochondria)
   Genes: CYP24A1
   Evidence: PMID 12466393, 12485911

4. HMR_2140, EC 1.14.13.126
   (24R)-24,25-dihydroxycalciol + H+ + NADH + O2 -> calcitetrol + H2O + NAD+  (mitochondria)
   Genes: CYP24A1

5. HMR_2143, EC 1.14.13.-
   calcitetrol + H+ + NADPH + O2 -> 24-oxo-1alpha,25-dihydroxyvitamin D3 + 2 H2O + NADP+  (mitochondria)
   Genes: CYP4V2 or ENSPCTG00005019703 or LOC102993260 or COQ6

6. HMR_2145, EC 1.14.13.-
   24-oxo-1alpha,25-dihydroxyvitamin D3 + H+ + NADPH + O2 -> 24-oxo-1alpha,23,25-trihydroxyvitamin D3 + H2O + NADP+  (mitochondria)
   Genes: CYP4V2 or ENSPCTG00005019703 or LOC102993260 or COQ6
   Evidence: PMID 11012668

7. HMR_8006
   (24R)-24,25-dihydroxycalciol + H+ + NADPH + O2 -> calcitetrol + H2O + NADP+  (mitochondria)

8. RE1309, EC 3.4.24.16
   (24R)-24,25-dihydroxycalciol + H+ + NADH + O2 -> 23S,25,26-trihydroxyvitamin D3 + H2O + NAD+  (mitochondria)
   Genes: CYP24A1
   Evidence: PMID 11012668

9. HMR_2134, EC 1.14.13.-
   23S,25,26-trihydroxyvitamin D3 + O2 -> 25-hydroxyvitamin D3-26,23-lactol + H2O2  (mitochondria)
   Genes: CYP4V2 or ENSPCTG00005019703 or LOC102993260 or COQ6
   Evidence: PMID 11012668

10. HMR_2136, EC 1.14.13.-
   25-hydroxyvitamin D3-26,23-lactol + O2 -> 25-hydroxyvitamin D3-26,23-lactone + H2O2  (mitochondria)
   Genes: CYP4V2 or ENSPCTG00005019703 or LOC102993260 or COQ6
   Evidence: PMID 11012668

11. HMR_8008
   calcidiol + H+ + NADPH + O2 -> calcitriol + H2O + NADP+  (mitochondria)
   Genes: GC and LRP2 and CUBN and CYP27B1

12. HMR_2132, EC 1.14.13.-
   23s,25-dihydroxyvitamin D3 + H+ + NADH + O2 -> 23S,25,26-trihydroxyvitamin D3 + H2O + NAD+  (mitochondria)
   Genes: CYP4V2 or ENSPCTG00005019703 or LOC102993260 or COQ6
   Evidence: PMID 11012668

13. HMR_7996, EC 1.14.13.15
   H+ + NADPH + O2 + vitamin D2 -> 25-hydroxyvitamin D2 + H2O + NADP+  (mitochondria)
   Genes: LOC102992597

14. HMR_7999, EC 1.14.13.126
   25-hydroxyvitamin D2 + H+ + NADPH + O2 -> 24R,25-dihyoxyvitamin D2 + H2O + NADP+  (mitochondria)
   Genes: CYP24A1

15. HMR_8003
   24R,25-dihyoxyvitamin D2 + H+ + NADPH + O2 -> 1-alpha,24R,25-trihydroxyvitamin D2 + H2O + NADP+  (mitochondria)

16. HMR_8004
   25-hydroxyvitamin D2 + H+ + NADPH + O2 -> 1-alpha,25-dihydroxyvitamin D2 + H2O + NADP+  (mitochondria)
   Genes: GC and LRP2 and CUBN and CYP27B1

17. HMR_8005
   1-alpha,25-dihydroxyvitamin D2 + H+ + NADPH + O2 -> 1-alpha,24R,25-trihydroxyvitamin D2 + H2O + NADP+  (mitochondria)

18. HMR_8012
   lumisterol 3 <-> previtamin D3  (cytosol)

19. HMR_8011
   previtamin D3 <-> provitamin D3  (cytosol)

20. HMR 2114
   provitamin D3 -> vitamin D3  (cytosol)

21. HMR_2115, EC 1.14.13.159
   H+ + NADPH + O2 + vitamin D3 -> calcidiol + H2O + NADP+  (cytosol)
   Genes: CYP2R1
   Evidence: PMID 15465040, 7937829

22. HMR_2118, EC 1.14.13.13
   calcidiol + H+ + NADPH + O2 -> calcitriol + H2O + NADP+  (cytosol)
   Genes: GC and LRP2 and CUBN and CYP27B1
   Evidence: PMID 11856765, 12855575

23. HMR_2129, EC 1.14.13.-
   calcidiol + H+ + NADPH + O2 -> 23s,25-dihydroxyvitamin D3 + H2O + NADP+  (cytosol)
   Genes: CYP4V2 or ENSPCTG00005019703 or LOC102993260 or COQ6
   Evidence: PMID 11012668

24. HMR_2131, EC 1.14.13.-
   23s,25-dihydroxyvitamin D3 + H+ + NADH + O2 -> 23S,25,26-trihydroxyvitamin D3 + H2O + NAD+  (cytosol)
   Genes: CYP4V2 or ENSPCTG00005019703 or LOC102993260 or COQ6
   Evidence: PMID 11012668

25. HMR_2133, EC 1.14.13.-
   23S,25,26-trihydroxyvitamin D3 + O2 -> 25-hydroxyvitamin D3-26,23-lactol + H2O2  (cytosol)
   Genes: CYP4V2 or ENSPCTG00005019703 or LOC102993260 or COQ6
   Evidence: PMID 11012668

26. HMR_2135, EC 1.14.13.-
   25-hydroxyvitamin D3-26,23-lactol + O2 -> 25-hydroxyvitamin D3-26,23-lactone + H2O2  (cytosol)
   Genes: CYP4V2 or ENSPCTG00005019703 or LOC102993260 or COQ6
   Evidence: PMID 11012668

27. HMR_2137, EC 1.14.13.126
   calcidiol + H+ + NADPH + O2 -> (24R)-24,25-dihydroxycalciol + H2O + NADP+  (cytosol)
   Genes: CYP24A1
   Evidence: PMID 12466393, 12485911

28. HMR_2139, EC 1.14.13.126
   (24R)-24,25-dihydroxycalciol + H+ + NADH + O2 -> calcitetrol + H2O + NAD+  (cytosol)
   Genes: CYP24A1

29. HMR_2142, EC 1.14.13.-
   calcitetrol + H+ + NADPH + O2 -> 24-oxo-1alpha,25-dihydroxyvitamin D3 + 2 H2O + NADP+  (cytosol)
   Genes: CYP4V2 or ENSPCTG00005019703 or LOC102993260 or COQ6

30. HMR_2144, EC 1.14.13.-
   24-oxo-1alpha,25-dihydroxyvitamin D3 + H+ + NADPH + O2 -> 24-oxo-1alpha,23,25-trihydroxyvitamin D3 + H2O + NADP+  (cytosol)
   Genes: CYP4V2 or ENSPCTG00005019703 or LOC102993260 or COQ6
   Evidence: PMID 11012668

31. HMR_8014
   previtamin D3 <-> vitamin D3  (cytosol)

32. HMR_8013
   previtamin D3 <-> tachysterol 3  (cytosol)

33. RE3144, EC 2.3.1.16
   NADPH + O2 + 24,25,26,27-Tetranor-23-Oxo-Hydroxyvitamin D3 -> calcitroic acid + H2O + NADP+  (cytosol)
   Evidence: PMID 11012668

34. RE3144
   NADPH + O2 + 24,25,26,27-Tetranor-23-Oxo-Hydroxyvitamin D3 -> calcitroic acid + H2O + NADP+  (mitochondria)
   Genes: CYP24A1
   Evidence: PMID 11012668